Organism: Cannabis sativa
Source: PlantRegMap
Method: promoter scan with the factor's binding motif, no further support

Genes with the motif in their promoter (596):
PK29801.1_2 PK06736.1_2 PK06106.1_4 PK09208.1 PK04098.1_2 PK21351.2 PK24715.1 PK09372.1 PK01527.2 PK05802.2 PK13682.1_2 PK07574.2 PK02902.1_3 PK16646.1_3 PK03502.1_2 PK18190.1_4 PK03831.1 PK02987.2_6 PK01028.18 PK27070.1_311 PK17210.2_2 PK26576.2 PK29236.1_3 PK01264.1_2 PK15066.2
PK01202.2_3 PK16772.14_2 PK06238.1_3 PK01028.12 PK23498.1_2 PK04568.1_5 PK20902.1_3 PK03544.1 PK12478.1_2 PK24650.1_4 PK01667.1 PK11664.1_2 PK29389.1_5 PK01370.1_4 PK00233.1 PK00090.1 PK20605.2 PK15148.1 PK18243.1 PK20762.1_2 PK15635.1 PK08181.1 PK11423.1 PK04699.1 PK26915.1_3
PK23546.1 PK26151.1_3 PK06238.1_2 PK19357.1_5 PK09669.1_3 PK16579.3_2 PK18448.1 PK24017.1_3 PK06614.4_92 PK02083.1_3 PK04020.3 PK05303.2_3 PK20247.2 PK27098.1 PK03544.1_2 PK09939.1_4 PK26449.1_2 PK07351.1_2 PK28115.1 PK27416.1 PK11958.1 PK09741.2_2 PK09741.2 PK28657.1_3 PK02987.2_211
PK27368.1 PK00108.1 PK03349.1 PK06614.4_200 PK18833.1_2 PK15571.1_2 PK16098.3 PK21098.1_5 PK16162.1_3 PK00462.2 PK10185.2_3 PK15443.2 PK26294.1_3 PK19384.2_2 PK10620.14_2 PK05593.1 PK11013.1_9 PK05843.1 PK00375.2 PK13582.3 PK02987.4_10 PK09093.3_2 PK28083.1 PK19521.2 PK01335.1
PK13486.1_3 PK15571.2_2 PK22066.10 PK06009.2 PK14815.1 PK26449.1 PK11281.4_3 PK22610.1_2 PK18833.1 PK18828.1 PK11013.2_5 PK05957.3_3 PK28951.1 PK04112.3 PK20247.1 PK01487.1_760 PK07303.1_2 PK12446.1_6 PK22105.1_2 PK17468.4 PK00492.1 PK05458.1 PK05410.2_2 PK28175.1_2 PK27573.1
PK24458.1 PK21750.1_2 PK11018.1_52 PK02814.1_3 PK17555.1_3 PK14628.1_3 PK03820.2 PK02247.3_3 PK04388.1 PK16299.1_189 PK22298.1 PK10287.3_2 PK02395.1 PK20617.1_2 PK16262.2 PK20902.2_3 PK26087.1_2 PK14790.2 PK08124.1 PK19212.1 PK15919.1_2 PK00901.1 PK05242.1 PK20962.1_2 PK24587.1
PK01719.4 PK17161.1_2 PK19419.1_2 PK20602.1 PK23982.1_3 PK18820.1 PK11904.1_2 PK18102.1 PK11664.2_2 PK06614.4_5 PK01665.7 PK21045.1 PK09211.2_2 PK09189.2 PK06088.1 PK06514.3_2 PK17555.1_2 PK23313.1 PK17161.2_2 PK18288.1 PK04167.2 PK18414.1 PK27451.1 PK17369.1_3 PK20913.1
PK19212.1_2 PK16500.1 PK20060.1 PK10620.14 PK02800.1_2 PK29217.1 PK17909.1_3 PK00260.1_160 PK28578.1 PK29016.1 PK28657.1_2 PK21978.1 PK06015.1_2 PK28701.1 PK12478.1 PK03474.1_4 PK00446.1_5 PK13473.2_2 PK00855.1_2 PK05931.1 PK05609.1_2 PK19212.1_3 PK01598.2 PK23443.1_2 PK23498.1
PK29770.1 PK22003.1_3 PK15571.2 PK10620.31 PK19006.1 PK12190.1 PK06614.4_108 PK05247.1_27 PK11013.2_6 PK29127.1 PK11013.2_9 PK14981.1_3 PK16701.1 PK20417.1_3 PK17275.1_2 PK21657.1_4 PK16076.1_2 PK10458.1 PK23820.1_3 PK06535.3 PK27701.1_2 PK06015.1_5 PK14924.1_5 PK26151.1_2 PK28040.1
PK03349.1_2 PK03392.1 PK24638.1 PK06514.3_3 PK03888.1_2 PK28578.1_3 PK16267.1 PK06962.1 PK08290.1_3 PK16701.2_2 PK11481.1 PK04709.1_2 PK00029.1 PK03168.1_6 PK06359.3_2 PK21804.1 PK04226.1 PK13612.1_2 PK00993.1 PK23667.1 PK00260.1_86 PK07885.1_2 PK15969.1 PK04153.1 PK05410.2
PK14911.4_3 PK27458.1 PK11809.1_2 PK29283.1_3 PK16880.1 PK00233.1_3 PK27548.1 PK01491.6 PK01342.2 PK01335.2 PK19817.1 PK02007.1_6 PK01310.1 PK03512.1_3 PK02343.2 PK19879.1 PK16772.9_2 PK28544.1 PK15066.1 PK11630.1_3 PK09211.2 PK16299.1_166 PK01598.1_3 PK16579.4_2 PK22181.1
PK28471.1 PK00709.1 PK16772.8_2 PK19586.1_3 PK17325.1 PK01109.3 PK06119.1_2 PK07609.1_4 PK21750.1_4 PK04861.3_2 PK27006.1 PK19733.1 PK06853.1_3 PK07392.2 PK03443.1_3 PK09334.2 PK02958.2_2 PK06701.2_2 PK24695.2 PK20683.1_2 PK10192.5 PK00492.1_2 PK20626.1 PK25399.1 PK27573.1_2
PK06675.1 PK10193.1_4 PK17582.2_5 PK19230.1_2 PK18535.1 PK27357.1 PK21843.1_3 PK01023.14_159 PK18466.1_2 PK06218.1_2 PK06675.1_2 PK26967.1 PK13345.1 PK10185.2_2 PK18349.1 PK17431.1 PK17586.1_2 PK14911.4_2 PK25222.1 PK07519.2 PK11763.1_2 PK06119.1 PK01603.1_2 PK12446.1_4 PK10983.4_8
PK08342.1_4 PK16299.1_355 PK27967.1_2 PK20383.1 PK09586.1_2 PK07023.1 PK21747.1 PK28175.1 PK28027.1 PK17291.7_2 PK16701.2 PK00014.1 PK16267.1_2 PK04709.1 PK23836.1 PK06536.1_19 PK21843.1 PK01665.7_2 PK28331.1_4 PK02007.1_8 PK03948.1 PK20925.1 PK18564.1 PK20574.4_4 PK22884.1_4
PK16500.4 PK01491.5 PK15631.1_2 PK22196.1_3 PK27495.1 PK09408.1_2 PK01071.2 PK11251.1 PK14911.1_2 PK06853.1_4 PK02032.1 PK07995.1 PK19212.2_2 PK14241.1_2 PK03944.4 PK20694.1 PK13473.1_4 PK18805.1_3 PK14911.4 PK04127.1 PK28813.1 PK24043.1 PK01873.2_2 PK02240.2 PK10620.31_2
PK17203.1 PK17572.2 PK03831.1_2 PK07518.1_2 PK15479.1 PK22622.1_4 PK17586.1_3 PK14790.2_2 PK23982.2_3 PK07303.1 PK03770.1 PK17377.2 PK03392.1_2 PK11013.1_6 PK21814.1_2 PK20828.1 PK02133.3_2 PK01141.2 PK13177.1_2 PK15040.1_2 PK01202.1_5 PK05984.4 PK29670.1 PK02548.1_3 PK12219.1
PK10287.3 PK21427.1_2 PK26058.1 PK05585.2_3 PK03422.2_2 PK28657.1_4 PK01417.2_2 PK06208.1_2 PK01028.13 PK00131.1_2 PK00598.1 PK09586.1_3 PK22971.1 PK27391.1 PK00302.1_3 PK11630.1_2 PK00233.1_2 PK00390.2_5 PK16628.1 PK29210.1 PK19384.1 PK24583.1 PK09741.2_3 PK28990.1_2 PK25637.1_2
PK13924.1 PK03168.2_4 PK05802.1 PK00758.1_2 PK06341.1 PK25371.1 PK18698.1_2 PK04463.1 PK23805.1_2 PK10171.3 PK20962.2_2 PK14530.3 PK06444.1_2 PK17529.1_7 PK29775.1 PK01888.1_4 PK19384.2 PK29146.1 PK04020.3_2 PK01140.1 PK19813.3_3 PK10703.2 PK26202.1 PK14598.1_2 PK13108.1_3
PK13924.2 PK08246.3 PK15814.1 PK29673.1 PK28327.1_2 PK17102.1 PK03060.1_2 PK11149.1_2 PK08753.2 PK11013.1_5 PK00678.1_2 PK16159.2 PK29016.1_2 PK20818.1_4 PK29014.1_2 PK06517.1_3 PK19813.1_2 PK00131.1 PK10248.1_4 PK16299.1_308 PK20316.1 PK23498.1_3 PK26877.1 PK00852.1 PK18989.1_3
PK04020.2 PK18828.1_3 PK15571.1_3 PK23171.1_3 PK07578.1 PK27381.1 PK06238.1 PK21874.1 PK18739.1 PK19823.1_2 PK24623.1 PK09334.1 PK03717.1 PK19586.1_2 PK29210.1_2 PK02233.2 PK16772.14_4 PK08996.1_4 PK18989.1 PK15571.1 PK05219.2 PK00758.1 PK17149.1 PK08140.2 PK28040.1_2
PK29217.1_2 PK24565.1 PK06359.3 PK19813.2_2 PK13839.2 PK18904.1 PK02374.1 PK21843.1_4 PK07518.1 PK15088.1_2 PK13867.2 PK17582.2_4 PK28316.1_3 PK01141.2_2 PK13479.2 PK13612.1 PK17582.2_3 PK07721.1 PK00173.17 PK10322.1_2 PK12519.1 PK07578.1_2 PK12754.1 PK23996.1 PK25200.1_4
PK11829.1 PK06218.1 PK17126.1 PK25959.1 PK19537.1 PK17572.2_2 PK18419.2 PK05593.1_2 PK15990.1 PK13166.1_4 PK26815.1 PK22651.1 PK13130.1 PK14598.1 PK22726.1 PK06560.2_2 PK19212.2 PK17524.2_2 PK03820.1 PK06747.1 PK19145.2_13 PK20283.1_2 PK09988.1_2 PK02982.1 PK00390.2_2
PK03443.1_2 PK22374.1 PK09530.1 PK17888.1 PK19419.2_2 PK06852.1_2 PK22611.1_2 PK19212.2_3 PK16442.1_2 PK02370.1 PK04461.1_3 PK19521.1_2 PK09703.1_2 PK07230.1_4 PK17612.2 PK09408.1_3 PK15631.1 PK11901.1 PK05261.8 PK22134.1 PK27317.1_5 PK24458.1_2 PK02247.4 PK16630.1 PK20786.2_3
PK29230.1 PK13582.2 PK21129.1_3 PK23023.1_2 PK16486.1_3 PK00573.1 PK26915.1 PK12609.1 PK17599.1_2 PK03687.2 PK13473.2 PK04860.1 PK02129.3_2 PK03168.1_5 PK01489.1 PK00048.3 PK15088.2_2 PK06684.1_2 PK20349.1 PK02976.1 PK16500.2

Regulon: PK12143.1 targets
